# Folate transport and metabolism - Cherax quadricarinatus (Australian red claw crayfish)
KEGG pathway cqd04981
Organism: Cherax quadricarinatus (Australian red claw crayfish) (Eukaryotes > Animals > other Arthropods > Crustaceans)
The steps and any description are KEGG's general ones. This genome's genes are matched to them by orthology.
Class: Organismal Systems > Digestive system

## Genes
128688514: proton-coupled folate transporter isoform X1 [K14613]
128697726: proton-coupled folate transporter isoform X1 [K14613]
pug (128689068): C-1-tetrahydrofolate synthase, cytoplasmic isoform X2 [K00288; EC 1.5.1.5, 3.5.4.9, 6.3.4.3]
128703779: methylenetetrahydrofolate reductase (NADPH) isoform X1 [K25004; EC 1.5.1.53]
128684504: ATP-binding cassette sub-family C member 12 isoform X1 [K05668]
128686962: multidrug resistance-associated protein 1-like isoform X1 [K05665; EC 7.6.2.3]
128687047: multidrug resistance-associated protein 1-like isoform X1 [K05665; EC 7.6.2.3]
128687865: multidrug resistance-associated protein 1 isoform X1 [K05665; EC 7.6.2.3]
E23 (128706514): uncharacterized protein E23 [K05681]
128690202: folylpolyglutamate synthase, mitochondrial [K01930; EC 6.3.2.17]
Shmt (128688674): serine hydroxymethyltransferase isoform X1 [K00600; EC 2.1.2.1]
Ts (128698660): thymidylate synthase [K00560; EC 2.1.1.45]
128697480: ATP-binding cassette sub-family C member 4-like isoform X1 [K05673]
128689262: folate receptor gamma-like [K13649]
128694525: folate receptor beta-like [K13649]
128696652: betaine--homocysteine S-methyltransferase 1 isoform X1 [K00544; EC 2.1.1.5]
128693675: methionine synthase-like isoform X1 [K00548; EC 2.1.1.13]
